2742142.6 (emmamglass/ProbioticsAndWomensHealth): Limonene and pinene degradation
Organism: Staphylococcus singaporensis
6 reactions and 10 genes.
The model file names no subsystems; reactions are grouped by the subsystem or pathway that their identifiers have in BiGG, VMH, KEGG or MetaCyc, so a group may be only a fragment of its pathway.
Identifiers like pmad:BAY61_15565 are KEGG genes, often of other species, which seem to stand in for this genome's matching genes.

- (+)-Limonene + NADPH + O2 + H+ → Limonene oxide + H2O + NADP in the cytosol. limonene,NADPH:oxygen oxidoreductase (EC 1.14.13.107), encoded by pmad:BAY61_15565 or mmal:CKJ54_11660 or sphm:G432_04655.
- Limonene + NADH + O2 + H+ → (4S)-Limonene-1,2-epoxide + H2O + NAD in the cytosol. (S)-limonene,NADH:oxygen oxidoreductase (EC 1.14.13.107), encoded by pmad:BAY61_15565 or mmal:CKJ54_11660 or sphm:G432_04655.
- NADH + O2 + H+ + (+)-Limonene → H2O + NAD + Limonene oxide in the cytosol. Limonene 1,2-Monooxygenase (EC 1.14.13.107), encoded by pmad:BAY61_15565 or mmal:CKJ54_11660 or sphm:G432_04655.
- NADPH + O2 + H+ + Limonene → H2O + NADP + (4S)-Limonene-1,2-epoxide in the cytosol. (S)-limonene,NADPH:oxygen oxidoreductase (EC 1.14.13.107), encoded by pmad:BAY61_15565 or mmal:CKJ54_11660 or sphm:G432_04655.
- Perillaldehyde + H2O + NAD ⇌ Perillic acid + NADH + 2 H+ in the cytosol. Aldehyde:NAD+ oxidoreductase (EC 1.2.1.3), encoded by suh:SAMSHR1132_17650 or suh:SAMSHR1132_19450 or sau:SA0162.
- (4S,7R)-4-Isopropenyl-7-methyl-2-oxo-oxepanone + H2O → (3S)-6-Hydroxy-3-isopropenyl-heptanoate + H+ in the cytosol. 4-isopropenyl-7-methyloxepan-2-one lactonohydrolase (EC 3.1.1.83), encoded by seq:SZO_15360 or lmoi:VV02_16325 or lmoi:VV02_08280 or cbw:RR42_s1723.

Genes: pmad:BAY61_15565, mmal:CKJ54_11660, sphm:G432_04655, suh:SAMSHR1132_17650, suh:SAMSHR1132_19450, sau:SA0162, seq:SZO_15360, lmoi:VV02_16325, lmoi:VV02_08280, cbw:RR42_s1723